Organism: Exiguobacterium sp. AT1b. Proteins placed by automatic annotation (unreviewed entries).

Sub-pathway: (S)-dihydroorotate from bicarbonate
Step 1 of 3: carbamoyl-phosphate synthase (glutamine-hydrolyzing) (EC 6.3.5.5); glutaminase (EC 3.5.1.2). Genes: carA (EAT1b_2068, C4L128), carA (EAT1b_2854, C4L5W2)
  hydrogencarbonate + L-glutamine + 2 ATP + H2O = carbamoyl phosphate + L-glutamate + 2 ADP + phosphate + 2 H(+) [RHEA:18633]
  L-glutamine + H2O = L-glutamate + NH4(+) [RHEA:15889]
Step 2 of 3: aspartate carbamoyltransferase (EC 2.1.3.2). Genes: pyrB (EAT1b_2852, C4L5W0)
  carbamoyl phosphate + L-aspartate = N-carbamoyl-L-aspartate + phosphate + H(+) [RHEA:20013]
Step 3 of 3: dihydroorotase (EC 3.5.2.3). Genes: pyrC (EAT1b_2853, C4L5W1)
  (S)-dihydroorotate + H2O = N-carbamoyl-L-aspartate + H(+) [RHEA:24296]

Sub-pathway: orotate from (S)-dihydroorotate (NAD(+) route)
Step 1 of 1: dihydroorotate dehydrogenase (NAD(+)) (EC 1.3.1.14). Genes: pyrD (EAT1b_2857, C4L5W5)
  (S)-dihydroorotate + NAD(+) = orotate + NADH + H(+) [RHEA:13513]
  (S)-dihydroorotate + A = orotate + AH2 [RHEA:18073]

Sub-pathway: UMP from orotate
Step 1 of 2: orotate phosphoribosyltransferase (EC 2.4.2.10). Genes: pyrE (EAT1b_2859, C4L5W7)
  orotidine 5'-phosphate + diphosphate = orotate + 5-phospho-alpha-D-ribose 1-diphosphate [RHEA:10380]
Step 2 of 2: orotidine-5'-phosphate decarboxylase (EC 4.1.1.23). Genes: pyrF (EAT1b_2858, C4L5W6)
  orotidine 5'-phosphate + H(+) = UMP + CO2 [RHEA:11596]

Not placed at a step:
Other members. Genes: pyrK (EAT1b_2856, C4L5W4)

Pathway: UMP biosynthesis via de novo pathway (pyrimidine metabolism) in Exiguobacterium sp. AT1b.
